# AOC2
Organism: Homo sapiens
Evidence: text mining, prediction, high-throughput screens or automatic expansion of pathway diagrams; not curated as such by hand
Identifier: O75106
Protein name: Amine oxidase [copper-containing] 2

Text-mined or predicted regulation:
Transcription factors without a cited paper, each regulates transcription of AOC2: CTCF [ENCODE-proximal, PAZAR, DoRothEA confidence D]; E2F2 [RegNetwork, TRED, DoRothEA confidence D]; EGR1, ESR1 [PAZAR, DoRothEA confidence D]; RAD21 [ENCODE-proximal]

Intercellular roles and location: intracellular, plasma membrane, transmembrane